Minicystis-rosea (paromita98/RECONSTRUCTION-OF-GENOME-SCALE-METABOLIC-MODEL): L-tyrosine biosynthesis III
Organism: Minicystis rosea
3 reactions and 2 genes.

- Chorismate => Prephenate in the cytosol. Chorismate pyruvatemutase (EC 5.4.99.5), no gene assigned.
- Oxaloacetate + Pretyrosine <=> L-Aspartate + Prephenate in the cytosol. L-arogenate:2-oxoglutarate aminotransferase (EC 2.6.1.78), encoded by NZ_CP016211_1_1309306_1310451.
- 2-Oxoglutarate + Pretyrosine <=> L-Glutamate + Prephenate in the cytosol. L-arogenate:2-oxoglutarate aminotransferase (EC 2.6.1.79), encoded by NZ_CP016211_1_1309300_1310451.